GMP biosynthesis in Francisella uliginis

Class: Purine metabolism. Proteins placed by automatic annotation (unreviewed entries).

Sub-pathway: GMP from XMP (L-Gln route)
Step 1 of 1: GMP synthase (glutamine-hydrolyzing) (EC 6.3.5.2). Genes: guaA (F7310_04715, A0A1L4BS81)
  XMP + L-glutamine + ATP + H2O = GMP + L-glutamate + AMP + diphosphate + 2 H(+) [RHEA:11680]
